# Redox homeostasis > enzymatic reactive oxygen scavenging > catalase

Organism: Dioscorea dumetorum
Source: MapMan bin assignment (PLAZA 5.0)

Genes assigned to this bin (3):
- DDU375G0023
- DDU469G0086
- DDU689G0473

Identifier: 10.2.2
Parent bin: Redox homeostasis > enzymatic reactive oxygen scavenging
